A KEGG organism pathway
Organism: Terricaulis silvestris (Prokaryotes > Bacteria > Alphaproteobacteria > Terricaulis)
The steps and any description are KEGG's general ones. This genome's genes are matched to them by orthology.

[Reactions]
* 1D-myo-Inositol 3-phosphate => myo-Inositol. 1D-myo-Inositol 3-phosphate + H2O <=> myo-Inositol + Orthophosphate (R01187, EC 3.1.3.25). Catalysed by myo-inositol-1(or 4)-monophosphatase: suhB_1 (DSM104635_00356), suhB_2 (DSM104635_00971), suhB_3 (DSM104635_01317), suhB_4 (DSM104635_03628).
* Inositol 1-phosphate => myo-Inositol. Inositol 1-phosphate + H2O <=> myo-Inositol + Orthophosphate (R01185, EC 3.1.3.25). Catalysed by myo-inositol-1(or 4)-monophosphatase: suhB_1, suhB_2, suhB_3, suhB_4.
* myo-Inositol <=> 2,4,6/3,5-Pentahydroxycyclohexanone. myo-Inositol + NAD+ <=> 2,4,6/3,5-Pentahydroxycyclohexanone + NADH + H+ (R01183, EC 1.1.1.18). Catalysed by myo-inositol 2-dehydrogenase / D-chiro-inositol 1-dehydrogenase: idhA_1 (DSM104635_00348), idhA_2 (DSM104635_00349).
* 2,4,6/3,5-Pentahydroxycyclohexanone <=> 3D-3,5/4-Trihydroxycyclohexane-1,2-dione. 2,4,6/3,5-Pentahydroxycyclohexanone <=> 3D-3,5/4-Trihydroxycyclohexane-1,2-dione + H2O (R02782, EC 4.2.1.44). Catalysed by inosose dehydratase: iolE (DSM104635_00353).
* 3D-3,5/4-Trihydroxycyclohexane-1,2-dione => 5-Deoxy-D-glucuronate. 3D-3,5/4-Trihydroxycyclohexane-1,2-dione + H2O <=> 5-Deoxy-D-glucuronate (R08603, EC 3.7.1.22). Catalysed by 3D-(3,5/4)-trihydroxycyclohexane-1,2-dione acylhydrolase (decyclizing): iolD (DSM104635_00352).
* 5-Deoxy-D-glucuronate <=> 2-Deoxy-5-keto-D-gluconic acid (R08503, EC 5.3.1.30). Catalysed by 5-deoxy-glucuronate isomerase: iolB (DSM104635_00354).
* 2-Deoxy-5-keto-D-gluconic acid => 2-Deoxy-5-keto-D-gluconic acid 6-phosphate. 2-Deoxy-5-keto-D-gluconic acid + ATP <=> 2-Deoxy-5-keto-D-gluconic acid 6-phosphate + ADP (R05661, EC 2.7.1.92). Catalysed by 5-dehydro-2-deoxygluconokinase: iolC_1 (DSM104635_00351).
* 3-Oxopropanoate => Acetyl-CoA. 3-Oxopropanoate + CoA + NAD+ <=> Acetyl-CoA + CO2 + NADH + H+ (R00705, EC 1.2.1.18, 1.2.1.27). Catalysed by malonate-semialdehyde dehydrogenase (acetylating) / methylmalonate-semialdehyde dehydrogenase: mmsA (DSM104635_00677).
* 3-Oxopropanoate => Acetyl-CoA. 3-Oxopropanoate + CoA + NADP+ <=> Acetyl-CoA + CO2 + NADPH + H+ (R00706, EC 1.2.1.18). Catalysed by malonate-semialdehyde dehydrogenase (acetylating) / methylmalonate-semialdehyde dehydrogenase: mmsA.
* Glycerone phosphate => D-Glyceraldehyde 3-phosphate. D-Glyceraldehyde 3-phosphate <=> Glycerone phosphate (R01015, EC 5.3.1.1). Catalysed by triosephosphate isomerase (TIM): tpiA (DSM104635_02032).
* myo-Inositol 4-phosphate => myo-Inositol. myo-Inositol 4-phosphate + H2O <=> myo-Inositol + Orthophosphate (R01186, EC 3.1.3.25). Catalysed by myo-inositol-1(or 4)-monophosphatase: suhB_1, suhB_2, suhB_3, suhB_4.
* Phytic acid => D-myo-Inositol 1,2,4,5,6-pentakisphosphate. Phytic acid + H2O <=> D-myo-Inositol 1,2,4,5,6-pentakisphosphate + Orthophosphate (R03371, EC 3.1.3.8). Catalysed by 3-phytase: phy (DSM104635_00346).
* 1D-chiro-Inositol <=> 1-Keto-D-chiro-inositol. 1D-chiro-Inositol + NAD+ <=> 1-Keto-D-chiro-inositol + NADH + H+ (R09951, EC 1.1.1.369). Catalysed by myo-inositol 2-dehydrogenase / D-chiro-inositol 1-dehydrogenase: idhA_1, idhA_2.

The pathway described above: Inositol phosphate metabolism - Terricaulis silvestris
KEGG pathway tsv00562
Class: Metabolism > Carbohydrate metabolism
